Porphyrin metabolism - Companilactobacillus farciminis
KEGG pathway lfm00860
Organism: Companilactobacillus farciminis (Prokaryotes > Bacteria > Bacilli > Companilactobacillus)
The steps and any description are KEGG's general ones. This genome's genes are matched to them by orthology.
Class: Metabolism > Metabolism of cofactors and vitamins

Reactions:
Cob(II)yrinate a,c diamide => Adenosyl cobyrinate a,c diamide. 2 ATP + 2 Cob(II)yrinate a,c diamide + [Reduced NADPH---hemoprotein reductase] <=> 2 Triphosphate + 2 Adenosyl cobyrinate a,c diamide + [Oxidized NADPH---hemoprotein reductase] (R12184, EC 2.5.1.17). Catalysed by cob(I)alamin adenosyltransferase: LF20184_08640.
Cob(I)yrinate a,c diamide => Adenosyl cobyrinate a,c diamide. Cob(I)yrinate a,c diamide + ATP <=> Adenosyl cobyrinate a,c diamide + Triphosphate (R05220, EC 2.5.1.17). Catalysed by cob(I)alamin adenosyltransferase: LF20184_08640.
Cob(I)alamin => Cobamide coenzyme. ATP + Cob(I)alamin <=> Triphosphate + Cobamide coenzyme (R01492, EC 2.5.1.17). Catalysed by cob(I)alamin adenosyltransferase: LF20184_08640.
Cobinamide => Adenosyl cobinamide. ATP + Cobinamide <=> Triphosphate + Adenosyl cobinamide (R07268, EC 2.5.1.17). Catalysed by cob(I)alamin adenosyltransferase: LF20184_08640.
